Organism: Paramesorhizobium deserti. Proteins placed by automatic annotation (unreviewed entries).

Other members. Genes: glgB (ATN84_01435, A0A135HZ48)

Pathway: glycogen biosynthesis (glycan biosynthesis) in Paramesorhizobium deserti.
